Organism: Utricularia gibba
Source: MapMan bin assignment (PLAZA 5.0)

Genes assigned to this bin (5):
unitig_22.g6904, unitig_699.g19914, unitig_736.g22236, unitig_748.g8612, unitig_8.g3457

MapMan bin: Vesicle trafficking > post-Golgi trafficking > target membrane fusion > membrane fusion complexes > Qb-type SNARE components > VTI-group component
Identifier: 22.3.5.1.2.1
Parent bin: Vesicle trafficking > post-Golgi trafficking > target membrane fusion > membrane fusion complexes > Qb-type SNARE components
